Protoporphyrin-IX biosynthesis in Candidatus Sedimenticola endophacoides

Class: Porphyrin-containing compound metabolism. Proteins placed by automatic annotation (unreviewed entries).

Sub-pathway: 5-aminolevulinate from L-glutamyl-tRNA(Glu)
Step 1 of 2: glutamyl-tRNA reductase (EC 1.2.1.70). Genes: B0D84_00210 (A0A657PLV6)
  (S)-4-amino-5-oxopentanoate + tRNA(Glu) + NADP(+) = L-glutamyl-tRNA(Glu) + NADPH + H(+) [RHEA:12344]

Sub-pathway: protoporphyrinogen-IX from coproporphyrinogen-III (AdoMet route)
Step 1 of 1: coproporphyrinogen dehydrogenase (EC 1.3.98.3). Genes: B0D84_06030 (A0A657PZU7)
  coproporphyrinogen III + 2 S-adenosyl-L-methionine = protoporphyrinogen IX + 2 5'-deoxyadenosine + 2 L-methionine + 2 CO2 [RHEA:15425]
